CDP-diacylglycerol biosynthesis in Amycolatopsis panacis

Class: Phospholipid metabolism. Proteins placed by automatic annotation (unreviewed entries).

Sub-pathway: CDP-diacylglycerol from sn-glycerol 3-phosphate
Step 3 of 3: phosphatidate cytidylyltransferase (EC 2.7.7.41). Genes: D5S19_27815 (A0A419HPI9)
  a 1,2-diacyl-sn-glycero-3-phosphate + CTP + H(+) = a CDP-1,2-diacyl-sn-glycerol + diphosphate [RHEA:16229]
